Target: A0A0G2JVL4
Organism: Rattus norvegicus (translated from human by orthology)
Identifier: A0A0G2JVL4

Regulation collected from pathway and interaction resources:
Binding partners, no direction known: A0A9K3Y8D0 [HPRD, SPIKE; PMID 16169070]; Ang2 [HPRD, SPIKE; PMID 16169070]